Clusters of the STRING functional association network
Organism: Chlamydomonas reinhardtii

Mixed, incl. Copper ion homeostasis, and High-CO2 inducible periplasmic protein: HMA1, ZRT3, IRT2, CTP2, CTR2, AOF1, FAP79, AOX2, FRE1, COX19, CTR3, FEA2, COX23, PCY1, COPT1, FDX6, FDX5, CTR1, CRR1, Nramp, FTR1, Fer1, Atx1, h43
Mixed, incl. Ctr copper transporter, and High-CO2 inducible periplasmic protein: ZRT3, IRT2, CTR2, FRE1, FEA2, COPT1, FDX5, CTR1, CRR1, Nramp, FTR1, Fer1, h43
Mixed, incl. Oxidoreductase activity, acting on metal ions, and High-CO2 inducible periplasmic protein: FRE1, COPT1, Nramp, FTR1, Fer1, h43
Mixed, incl. Copper ion homeostasis, and Flavin amine oxidase: HMA1, CTP2, AOF1, COX19, COX23, PCY1, Atx1
Mixed, incl. Response to iron ion starvation, and Zinc efflux and compartmentalization by the SLC30 family: LCI6, CGLD27, PHC21, MTP1, GAS28
Zinc ion transport, and Lupus La protein: CHLRE_14g610450v5, CHLRE_12g530400v5, CHLRE_09g397803v5, CHLRE_09g392060v5, CHLRE_06g281900v5, CHLRE_06g289150v5, CHLRE_05g233305v5, CHLRE_03g145027v5, CHLRE_03g145067v5, MTP3, CHLRE_03g189550v5, CHLRE_02g106250v5, CHLRE_01g066187v5
Zinc ion transmembrane transport: CHLRE_12g530400v5, CHLRE_09g392060v5, CHLRE_06g281900v5, CHLRE_05g233305v5, CHLRE_03g189550v5, CHLRE_01g066187v5
DNA recombinase mediator complex: CHLRE_13g566900v5, CHLRE_06g278151v5, CHLRE_06g278174v5, CHLRE_03g184651v5, RAD51C
Mixed, incl. Carbonate dehydratase activity, and Limiting CO2-inducible protein B/C, beta carbonyic anhydrase domain: NDA2, LCI11, CHLRE_12g510200v5, CHLRE_07g317250v5, MSC1, LCI20, RHP2, MITC11, LCIE, MOT6, ASA6, CGLD1, HLA3, CAH8, ASA4, UCP2, PTOX2, PHC19, CAH2, CAH1, CCP1, ASA1, LCI9, ASA8, ASA2, ASA5, ASA3, NDA7, LIP-36G2, ca1, LCID, Pmp1, LCI1, CAH3, ASA7, Cah6, LciC, LciA, PPT, RHP1, CCM1
Mixed, incl. Carbonate dehydratase activity, and Limiting CO2-inducible protein B/C, beta carbonyic anhydrase domain: CHLRE_07g317250v5, RHP2, LCIE, ASA6, HLA3, CAH8, ASA4, CAH2, CAH1, CCP1, ASA1, ASA8, ASA2, ASA5, ASA3, LIP-36G2, ca1, LCID, Pmp1, LCI1, CAH3, ASA7, Cah6, LciC, LciA, RHP1, CCM1
Mixed, incl. Limiting CO2-inducible protein B/C, beta carbonyic anhydrase domain, and Carbonate dehydratase activity: RHP2, LCIE, HLA3, CAH2, CAH1, CCP1, ASA1, LIP-36G2, ca1, LCID, Pmp1, LCI1, CAH3, Cah6, LciC, LciA, RHP1, CCM1
Mixed, incl. Carbonate dehydratase activity, and Viral envelope protein: HLA3, CAH2, CAH1, CCP1, LIP-36G2, ca1, Pmp1, LCI1, CAH3, Cah6, LciC, LciA, CCM1
Mixed, incl. Viral envelope protein, and Alpha carbonic anhydrase domain: HLA3, CCP1, Pmp1, LCI1, CAH3, LciA
Mostly uncharacterized, incl. Ubiquinone: ASA6, ASA4, ASA8, ASA2, ASA5, ASA3, ASA7
Mostly uncharacterized, incl. Superoxide-generating NADPH oxidase activity, and L-arginine transmembrane transporter activity: NDA2, LCI11, CHLRE_12g510200v5, MSC1, LCI20, MITC11, MOT6, CGLD1, UCP2, PTOX2, PHC19, LCI9, NDA7, PPT
Mixed, incl. Gdt1 family, and Mechanosensitive ion channel MscS, transmembrane-2: CHLRE_12g510200v5, MSC1, MOT6, CGLD1, PHC19
Mixed, incl. L-arginine transmembrane transporter activity, and Citrate carrier CitT-related: LCI11, LCI20, MITC11, UCP2, LCI9
Multi antimicrobial extrusion protein, and Inositol metabolic process: CHLRE_16g681800v5, CHLRE_14g610750v5, CHLRE_14g616050v5, CHLRE_14g625350v5, CHLRE_14g630376v5, CHLRE_13g568550v5, MFT3, CHLRE_12g523250v5, CHLRE_12g551000v5, MFT4, CHLRE_10g445850v5, CHLRE_08g369600v5, CHLRE_07g312400v5, CHLRE_07g322884v5, KDG3, CHLRE_06g278202v5, HAD1, PIK1, CHLRE_04g213150v5, CHLRE_04g213000v5, CHLRE_04g229100v5, CHLRE_04g229000v5, CHLRE_03g177750v5, CHLRE_03g182100v5, CHLRE_03g185500v5, CHLRE_03g205850v5, INM1, CHLRE_01g007901v5, MFT5, CHLRE_01g018400v5, CHLRE_01g025850v5, CHLRE_01g027764v5, CHLRE_01g051211v5, CHLRE_01g052650v5, A8HU96_CHLRE, HTA10, A8I8K4_CHLRE, PIS1, A8IDE6_CHLRE, A8IYR0_CHLRE, CPLD4, plc
Inositol metabolic process, and Inositol phosphate metabolism: CHLRE_16g681800v5, CHLRE_14g616050v5, CHLRE_14g630376v5, CHLRE_13g568550v5, CHLRE_12g551000v5, CHLRE_07g312400v5, CHLRE_07g322884v5, KDG3, CHLRE_06g278202v5, PIK1, CHLRE_04g229100v5, CHLRE_04g229000v5, CHLRE_03g182100v5, CHLRE_03g185500v5, INM1, CHLRE_01g018400v5, CHLRE_01g025850v5, CHLRE_01g052650v5, HTA10, A8I8K4_CHLRE, PIS1, A8IDE6_CHLRE, A8IYR0_CHLRE, CPLD4, plc
Inositol phosphate metabolism, and Synthesis of pyrophosphates in the cytosol: CHLRE_16g681800v5, CHLRE_14g630376v5, CHLRE_13g568550v5, CHLRE_07g322884v5, CHLRE_06g278202v5, PIK1, CHLRE_04g229100v5, CHLRE_04g229000v5, CHLRE_03g182100v5, CHLRE_03g185500v5, INM1, CHLRE_01g025850v5, CHLRE_01g052650v5, A8I8K4_CHLRE, PIS1, A8IDE6_CHLRE, A8IYR0_CHLRE, CPLD4, plc
Inositol phosphate metabolism: CHLRE_13g568550v5, CHLRE_07g322884v5, CHLRE_06g278202v5, PIK1, CHLRE_03g182100v5, CHLRE_03g185500v5, INM1, CHLRE_01g025850v5, A8I8K4_CHLRE, PIS1, A8IDE6_CHLRE, A8IYR0_CHLRE, CPLD4, plc
Inositol biosynthetic process: CHLRE_06g278202v5, INM1, A8I8K4_CHLRE, A8IDE6_CHLRE, CPLD4
Inositol phosphate biosynthetic process, and Synthesis of IP3 and IP4 in the cytosol: CHLRE_13g568550v5, CHLRE_03g182100v5, CHLRE_03g185500v5, A8IYR0_CHLRE, plc
Multi antimicrobial extrusion protein: CHLRE_14g610750v5, CHLRE_14g625350v5, MFT3, CHLRE_12g523250v5, MFT4, CHLRE_08g369600v5, HAD1, CHLRE_04g213150v5, CHLRE_04g213000v5, CHLRE_03g177750v5, CHLRE_03g205850v5, MFT5, CHLRE_01g027764v5, CHLRE_01g051211v5, A8HU96_CHLRE
Multi antimicrobial extrusion protein: CHLRE_14g610750v5, MFT3, CHLRE_12g523250v5, MFT4, CHLRE_08g369600v5, HAD1, CHLRE_04g213150v5, CHLRE_04g213000v5, CHLRE_03g177750v5, A8HU96_CHLRE
Polysaccharide biosynthesis C-terminal domain, and Glutaredoxin subgroup: MFT4, CHLRE_08g369600v5, HAD1, CHLRE_04g213000v5, A8HU96_CHLRE
Mixed, incl. Phosphatidylinositol phosphate kinase activity, and Synthesis of PIPs at the Golgi membrane: CHLRE_17g731600v5, CHLRE_16g670261v5, CHLRE_13g567363v5, CHLRE_12g521550v5, CHLRE_12g523050v5, CHLRE_12g537500v5, CHLRE_11g467774v5, CHLRE_09g388750v5, CHLRE_09g400478v5, CHLRE_08g381950v5, CHLRE_06g249950v5, CHLRE_06g258150v5, CHLRE_06g307012v5, CHLRE_05g238200v5, CHLRE_02g100300v5, CHLRE_02g143635v5, CHLRE_02g142526v5, CHLRE_01g009300v5, CHLRE_01g024950v5, A8HUJ5_CHLRE, FAP294, PIN4
Mixed, incl. 1-phosphatidylinositol-4-phosphate 5-kinase activity, and PI5P Regulates TP53 Acetylation: CHLRE_17g731600v5, CHLRE_13g567363v5, CHLRE_12g521550v5, CHLRE_11g467774v5, CHLRE_09g388750v5, CHLRE_09g400478v5, CHLRE_08g381950v5, CHLRE_06g249950v5, CHLRE_06g307012v5, CHLRE_05g238200v5, CHLRE_02g100300v5, CHLRE_01g024950v5, A8HUJ5_CHLRE, FAP294, PIN4
Restriction endonuclease type II-like, and Endonuclease: UVS9, CHLRE_12g555050v5, CHLRE_07g351500v5, CHLRE_06g311400v5, CHLRE_05g241638v5, CHLRE_03g193800v5, CHLRE_03g196651v5
1-phosphatidylinositol-4-phosphate 5-kinase activity, and PI5P Regulates TP53 Acetylation: CHLRE_11g467774v5, CHLRE_09g400478v5, CHLRE_06g249950v5, CHLRE_05g238200v5, PIN4
Mixed, incl. Phosphatidylinositol 3- and 4-kinase, and phosphatidylinositol-4-phosphate phosphatase activity: CHLRE_17g731600v5, CHLRE_09g388750v5, CHLRE_02g100300v5, CHLRE_01g024950v5, A8HUJ5_CHLRE
Synthesis of PIPs at the late endosome membrane: CHLRE_16g670261v5, CHLRE_12g523050v5, CHLRE_12g537500v5, CHLRE_02g143635v5, CHLRE_02g142526v5, CHLRE_01g009300v5
Mixed, incl. CRAL-TRIO lipid binding domain, and Protein phosphatase PTC7 homolog: CHLRE_18g748497v5, CHLRE_17g703200v5, CHLRE_17g718100v5, CHLRE_17g722050v5, MOT8, CHLRE_16g653800v5, CHLRE_16g653700v5, CHLRE_16g670050v5, CHLRE_13g586050v5, CPLD41, CHLRE_12g503950v5, CHLRE_12g517100v5, CHLRE_12g527050v5, CHLRE_12g542202v5, CHLRE_11g467563v5, CHLRE_10g444250v5, CHLRE_10g448051v5, CHLRE_09g392750v5, CHLRE_07g334750v5, CHLRE_07g336100v5, CHLRE_07g346350v5, CHLRE_06g257850v5, CHLRE_06g267350v5, CHLRE_04g218150v5, CHLRE_03g158050v5, CHLRE_02g101200v5, CHLRE_02g147800v5, CHLRE_02g141950v5, CHLRE_01g007600v5, CHLRE_01g009700v5, CHLRE_01g010250v5, CHLRE_01g036200v5, CHLRE_01g055465v5, MITC13, A8HY41_CHLRE, A8IFC2_CHLRE, A8IS58_CHLRE, A8IWT7_CHLRE, A8IX62_CHLRE, A8J5U5_CHLRE, A8JBG1_CHLRE, A8JBN8_CHLRE, A8JBW3_CHLRE
CRAL-TRIO lipid binding domain, and Protein phosphatase PTC7 homolog: CHLRE_18g748497v5, CHLRE_17g703200v5, CHLRE_17g718100v5, MOT8, CHLRE_16g653800v5, CHLRE_16g653700v5, CHLRE_16g670050v5, CHLRE_13g586050v5, CPLD41, CHLRE_12g503950v5, CHLRE_12g527050v5, CHLRE_12g542202v5, CHLRE_11g467563v5, CHLRE_10g444250v5, CHLRE_10g448051v5, CHLRE_09g392750v5, CHLRE_07g334750v5, CHLRE_07g336100v5, CHLRE_07g346350v5, CHLRE_06g257850v5, CHLRE_06g267350v5, CHLRE_04g218150v5, CHLRE_03g158050v5, CHLRE_02g101200v5, CHLRE_02g147800v5, CHLRE_02g141950v5, CHLRE_01g009700v5, CHLRE_01g010250v5, CHLRE_01g055465v5, A8HY41_CHLRE, A8IFC2_CHLRE, A8IS58_CHLRE, A8IWT7_CHLRE, A8IX62_CHLRE, A8J5U5_CHLRE, A8JBG1_CHLRE, A8JBN8_CHLRE, A8JBW3_CHLRE
CRAL-TRIO lipid binding domain, and Oxysterol-binding protein: CHLRE_18g748497v5, CHLRE_17g703200v5, CHLRE_16g653800v5, CHLRE_16g653700v5, CHLRE_16g670050v5, CHLRE_12g503950v5, CHLRE_12g527050v5, CHLRE_11g467563v5, CHLRE_10g444250v5, CHLRE_10g448051v5, CHLRE_09g392750v5, CHLRE_07g334750v5, CHLRE_07g346350v5, CHLRE_06g257850v5, CHLRE_06g267350v5, CHLRE_03g158050v5, CHLRE_02g101200v5, CHLRE_02g147800v5, CHLRE_02g141950v5, CHLRE_01g055465v5, A8HY41_CHLRE, A8IFC2_CHLRE, A8IS58_CHLRE, A8IWT7_CHLRE, A8IX62_CHLRE, A8J5U5_CHLRE, A8JBG1_CHLRE, A8JBN8_CHLRE, A8JBW3_CHLRE
Oxysterol-binding protein, and CRAL-TRIO lipid binding domain: CHLRE_18g748497v5, CHLRE_16g653800v5, CHLRE_16g653700v5, CHLRE_16g670050v5, CHLRE_12g527050v5, CHLRE_10g444250v5, CHLRE_09g392750v5, CHLRE_07g346350v5, CHLRE_06g257850v5, CHLRE_03g158050v5, CHLRE_02g147800v5, CHLRE_02g141950v5, A8HY41_CHLRE, A8IFC2_CHLRE, A8IWT7_CHLRE, A8JBN8_CHLRE
Oxysterol-binding protein, and NAD+ nucleosidase activity: CHLRE_16g653800v5, CHLRE_16g670050v5, CHLRE_09g392750v5, A8IWT7_CHLRE, A8JBN8_CHLRE
Protein phosphatase PTC7 homolog, and CRAL/TRIO, N-terminal domain superfamily: CHLRE_06g257850v5, CHLRE_02g147800v5, CHLRE_02g141950v5, A8HY41_CHLRE, A8IFC2_CHLRE
CRAL-TRIO lipid binding domain: CHLRE_10g448051v5, CHLRE_02g101200v5, CHLRE_01g055465v5, A8IX62_CHLRE, A8J5U5_CHLRE, A8JBG1_CHLRE, A8JBW3_CHLRE
Protein phosphatase PTC7 homolog, and phosphatidylinositol-3,4-bisphosphate phosphatase activity: CHLRE_17g718100v5, MOT8, CHLRE_12g542202v5, CHLRE_01g009700v5, CHLRE_01g010250v5
